L-kynurenine degradation in Rugamonas aquatica

Class: Amino-acid degradation. Proteins placed by automatic annotation (unreviewed entries).

Sub-pathway: L-alanine and anthranilate from L-kynurenine
Step 1 of 1: kynureninase (EC 3.7.1.3). Genes: kynU (GEV02_10690, A0A6A7N0R7), kynU (GEV02_32110, A0A6A7NEN3)
  L-kynurenine + H2O = anthranilate + L-alanine + H(+) [RHEA:16813]
  3-hydroxy-L-kynurenine + H2O = 3-hydroxyanthranilate + L-alanine + H(+) [RHEA:25143]
